A KEGG organism pathway
Organism: Mannheimia pernigra 17CN0883 (Prokaryotes > Bacteria > other Gammaproteobacteria > Mannheimia)
Derived from the reference map by orthology, which does not show that the pathway is active here.

Reactions
* L-Arginine <=> D-Arginine (R00567, EC 5.1.1.10). Catalysed by amino-acid racemase: HV560_04235.
* L-Alanine <=> D-Alanine (R00401, EC 5.1.1.1). Catalysed by alanine racemase: alr (HV560_09710).
* D-Alanine => D-Alanyl-D-alanine. ATP + 2 D-Alanine <=> ADP + Orthophosphate + D-Alanyl-D-alanine (R01150, EC 6.3.2.4). Catalysed by D-alanine-D-alanine ligase: HV560_04400.
* L-Glutamine <=> D-Glutamine (R00579, EC 5.1.1.10). Catalysed by amino-acid racemase: HV560_04235.
* D-Glutamate => UDP-N-acetylmuramoyl-L-alanyl-D-glutamate. ATP + UDP-N-acetylmuramoyl-L-alanine + D-Glutamate <=> ADP + Orthophosphate + UDP-N-acetylmuramoyl-L-alanyl-D-glutamate (R02783, EC 6.3.2.9). Catalysed by UDP-N-acetylmuramoylalanine--D-glutamate ligase: murD (HV560_04380).
* L-Glutamate <=> D-Glutamate (R00260, EC 5.1.1.3). Catalysed by glutamate racemase: HV560_02190.
* L-Serine <=> D-Serine (R00589, EC 5.1.1.10). Catalysed by amino-acid racemase: HV560_04235.
* L-Ornithine <=> D-Ornithine (R00672, EC 5.1.1.10). Catalysed by amino-acid racemase: HV560_04235.
* L-Cysteine <=> D-Cysteine (R00903, EC 5.1.1.10). Catalysed by amino-acid racemase: HV560_04235.
* LL-2,6-Diaminoheptanedioate <=> meso-2,6-Diaminoheptanedioate (R02735, EC 5.1.1.7). Catalysed by diaminopimelate epimerase: dapF (HV560_01280).
* meso-2,6-Diaminoheptanedioate => L-Lysine. meso-2,6-Diaminoheptanedioate <=> L-Lysine + CO2 (R00451, EC 4.1.1.20). Catalysed by diaminopimelate decarboxylase: lysA (HV560_01840).
* L-Lysine <=> D-Lysine (R00460, EC 5.1.1.10). Catalysed by amino-acid racemase: HV560_04235.

This pathway is D-Amino acid metabolism - Mannheimia pernigra 17CN0883.
KEGG pathway mpeg00470
Class: Metabolism > Metabolism of other amino acids
